L-methionine biosynthesis via salvage pathway in Streptomyces corynorhini

Class: Amino-acid biosynthesis. Proteins placed by automatic annotation (unreviewed entries).

Sub-pathway: L-methionine from S-methyl-5-thio-alpha-D-ribose 1-phosphate
Step 1 of 6: S-methyl-5-thioribose-1-phosphate isomerase (EC 5.3.1.23). Genes: mtnA (DVH02_22980, A0A370B2R8)
  5-(methylsulfanyl)-alpha-D-ribose 1-phosphate = 5-(methylsulfanyl)-D-ribulose 1-phosphate [RHEA:19989]
